Gluconeogenesis in Malassezia vespertilionis

Class: Carbohydrate biosynthesis. Proteins placed by automatic annotation (unreviewed entries).

Member: triose-phosphate isomerase (EC 5.3.1.1). Genes: MVES_001973 (A0A2N1JB92), TPI1 (MVES_000138, A0A2N1JFM9)
  D-glyceraldehyde 3-phosphate = dihydroxyacetone phosphate [RHEA:18585]
Member: phosphoenolpyruvate carboxykinase (ATP) (EC 4.1.1.49). Genes: PCK1 (MVES_002516, A0A2N1JAT9)
  oxaloacetate + ATP = phosphoenolpyruvate + ADP + CO2 [RHEA:18617]
Member: pyruvate carboxylase (EC 6.4.1.1). Genes: PYC1 (MVES_001640, A0A2N1JDB7)
  hydrogencarbonate + pyruvate + ATP = oxaloacetate + ADP + phosphate + H(+) [RHEA:20844]
